Polypeptide chain elongation in Companilactobacillus alimentarius DSM 20249

Class: Protein biosynthesis. Proteins placed by automatic annotation (unreviewed entries).

Other members. Genes: efp (LA20249_04125, A0A2K9HFU9)
